Pathway: Cysteine and methionine metabolism - Noviluteimonas caseinilytica
KEGG pathway lcas00270
Organism: Noviluteimonas caseinilytica (Prokaryotes > Bacteria > other Gammaproteobacteria > Noviluteimonas)
Genes are placed on KEGG's reference pathway by orthology. The organism may not use every step.
Class: Metabolism > Amino acid metabolism

## Cysteine biosynthesis, homocysteine + serine => cysteine (module M00338, complete in this genome)
1. L-Serine + L-Homocysteine => L-Cystathionine. L-Serine + L-Homocysteine <=> L-Cystathionine + H2O (R01290, EC 4.2.1.22). Catalysed by cystathionine beta-synthase: cysB (LYSCAS_08850).
2. L-Cystathionine <=> L-Cysteine. L-Cystathionine + H2O <=> L-Cysteine + Ammonia + 2-Oxobutanoate (R01001, EC 4.4.1.1). Catalysed by cystathionine gamma-lyase: metB_1 (LYSCAS_08840).

## Methionine salvage pathway (module M00034, partly present)
1. L-Methionine => S-Adenosyl-L-methionine. Orthophosphate + Diphosphate + S-Adenosyl-L-methionine <=> ATP + L-Methionine + H2O (R00177, EC 2.5.1.6). Catalysed by S-adenosylmethionine synthetase: metK (LYSCAS_17800).
2. S-Adenosyl-L-methionine => S-Adenosylmethioninamine. S-Adenosyl-L-methionine + H+ <=> S-Adenosylmethioninamine + CO2 (R00178, EC 4.1.1.50). Catalysed by S-adenosylmethionine decarboxylase: speD (LYSCAS_08990).
3. S-Adenosylmethioninamine => 5'-Methylthioadenosine. S-Adenosylmethioninamine + Putrescine <=> 5'-Methylthioadenosine + Spermidine (R01920, EC 2.5.1.16). Catalysed by spermidine synthase: speE1 (LYSCAS_09840), speE (LYSCAS_13920).
4. 5'-Methylthioadenosine => 5-Methylthio-D-ribose. Reaction R01401. No gene is listed for this step.
5. 5-Methylthio-D-ribose => S-Methyl-5-thio-D-ribose 1-phosphate. Reaction R04143. No gene is listed for this step.
Alternative to steps 4-5: 5'-Methylthioadenosine => S-Methyl-5-thio-D-ribose 1-phosphate. 5'-Methylthioadenosine + Orthophosphate <=> Adenine + S-Methyl-5-thio-D-ribose 1-phosphate (R01402, EC 2.4.2.28). Catalysed by purine-nucleoside/S-methyl-5'-thioadenosine phosphorylase / adenosine deaminase: LYSCAS_07550.
6. S-Methyl-5-thio-D-ribose 1-phosphate <=> S-Methyl-5-thio-D-ribulose 1-phosphate (R04420, EC 5.3.1.23). Catalysed by methylthioribose-1-phosphate isomerase: mtnA (LYSCAS_30490).
7. S-Methyl-5-thio-D-ribulose 1-phosphate => 2,3-Diketo-5-methylthiopentyl-1-phosphate. S-Methyl-5-thio-D-ribulose 1-phosphate <=> 2,3-Diketo-5-methylthiopentyl-1-phosphate + H2O (R07392, EC 4.2.1.109). Catalysed by methylthioribulose-1-phosphate dehydratase: mtnB (LYSCAS_00980).
8. 2,3-Diketo-5-methylthiopentyl-1-phosphate => 2-Hydroxy-3-keto-5-methylthiopentenyl-1-phosphate. Reaction R07393. No gene is listed for this step.
9. 2-Hydroxy-3-keto-5-methylthiopentenyl-1-phosphate => 1,2-Dihydroxy-5-(methylthio)pent-1-en-3-one. Reaction R07394. No gene is listed for this step.
Alternative to steps 8-9: 2,3-Diketo-5-methylthiopentyl-1-phosphate => 1,2-Dihydroxy-5-(methylthio)pent-1-en-3-one. 2,3-Diketo-5-methylthiopentyl-1-phosphate + H2O <=> 1,2-Dihydroxy-5-(methylthio)pent-1-en-3-one + Orthophosphate (R07395, EC 3.1.3.77). Catalysed by enolase-phosphatase E1: mtnC (LYSCAS_01000).
10. 1,2-Dihydroxy-5-(methylthio)pent-1-en-3-one => 4-Methylthio-2-oxobutanoic acid. 1,2-Dihydroxy-5-(methylthio)pent-1-en-3-one + Oxygen <=> 4-Methylthio-2-oxobutanoic acid + Formate (R07364, EC 1.13.11.54). Catalysed by 1,2-dihydroxy-3-keto-5-methylthiopentene dioxygenase: mtnD (LYSCAS_00990).
11. 4-Methylthio-2-oxobutanoic acid => L-Methionine. Reaction R07396 or R12507. No gene is listed for this step.

## Methionine biosynthesis, aspartate => homoserine => methionine (module M00017, partly present)
1. L-Aspartate => 4-Phospho-L-aspartate. ATP + L-Aspartate <=> ADP + 4-Phospho-L-aspartate (R00480, EC 2.7.2.4). Catalysed by bifunctional diaminopimelate decarboxylase / aspartate kinase: lysA (LYSCAS_19030).
2. 4-Phospho-L-aspartate => L-Aspartate 4-semialdehyde. L-Aspartate 4-semialdehyde + Orthophosphate + NADP+ <=> 4-Phospho-L-aspartate + NADPH + H+ (R02291, EC 1.2.1.11). Catalysed by aspartate-semialdehyde dehydrogenase: asd (LYSCAS_24180).
3. L-Aspartate 4-semialdehyde <=> L-Homoserine. L-Homoserine + NAD+ <=> L-Aspartate 4-semialdehyde + NADH + H+ (R01773, EC 1.1.1.3). Catalysed by homoserine dehydrogenase: LYSCAS_18250. Alternatively: L-Homoserine + NADP+ <=> L-Aspartate 4-semialdehyde + NADPH + H+ (R01775, EC 1.1.1.3). Catalysed by homoserine dehydrogenase: LYSCAS_18250.
4. L-Homoserine <=> O-Succinyl-L-homoserine. Succinyl-CoA + L-Homoserine <=> CoA + O-Succinyl-L-homoserine (R01777, EC 2.3.1.46). Catalysed by homoserine O-acetyltransferase/O-succinyltransferase: metA (LYSCAS_18230), metX (LYSCAS_30830).
5. O-Succinyl-L-homoserine => L-Cystathionine. O-Succinyl-L-homoserine + L-Cysteine <=> L-Cystathionine + Succinate (R03260, EC 2.5.1.48). Catalysed by cystathionine gamma-synthase: metB_2 (LYSCAS_18240).
6. From the product of step 3: L-Homoserine => O-Phospho-L-homoserine. ATP + L-Homoserine <=> ADP + O-Phospho-L-homoserine (R01771, EC 2.7.1.39). Catalysed by homoserine kinase: thrB (LYSCAS_16800).
7. O-Phospho-L-homoserine => L-Cystathionine. Reaction R13363. No gene is listed for this step.
8. L-Cystathionine => L-Homocysteine. Reaction R01286. No gene is listed for this step.
9. L-Homocysteine => L-Methionine. 5-Methyltetrahydrofolate + L-Homocysteine <=> Tetrahydrofolate + L-Methionine (R00946, EC 2.1.1.13). Catalysed by 5-methyltetrahydrofolate--homocysteine methyltransferase: metH2 (LYSCAS_30210), metH1 (LYSCAS_30200).

## Further reactions
S-Adenosyl-L-homocysteine => L-Homocysteine. S-Adenosyl-L-homocysteine + H2O <=> Adenosine + L-Homocysteine (R00192, EC 3.13.2.1). Catalysed by adenosylhomocysteinase: ahcY (LYSCAS_17790).
O-Acetyl-L-serine + Hydrogen sulfide => L-Cysteine. O-Acetyl-L-serine + Hydrogen sulfide <=> L-Cysteine + Acetate (R00897, EC 2.5.1.47). Catalysed by cysteine synthase: cysK (LYSCAS_06070), LYSCAS_07240, LYSCAS_11740.
5'-Methylthioadenosine => 5'-S-Methyl-5'-thioinosine. 5'-Methylthioadenosine + H2O <=> 5'-S-Methyl-5'-thioinosine + Ammonia (R09660, EC 3.5.4.31). Catalysed by 5-methylthioadenosine/S-adenosylhomocysteine deaminase: LYSCAS_01390.
5'-S-Methyl-5'-thioinosine => S-Methyl-5-thio-D-ribose 1-phosphate. 5'-S-Methyl-5'-thioinosine + Orthophosphate <=> Hypoxanthine + S-Methyl-5-thio-D-ribose 1-phosphate (R09668, EC 2.4.2.44). Catalysed by 5'-methylthioinosine phosphorylase: LYSCAS_02090.
1,2-Dihydroxy-5-(methylthio)pent-1-en-3-one => 3-(Methylthio)propanoate. 1,2-Dihydroxy-5-(methylthio)pent-1-en-3-one + Oxygen <=> 3-(Methylthio)propanoate + Formate + CO (R07363, EC 1.13.11.53). Catalysed by 1,2-dihydroxy-3-keto-5-methylthiopentene dioxygenase: mtnD.
S-Inosyl-L-homocysteine => S-Adenosyl-L-homocysteine. S-Adenosyl-L-homocysteine + H2O <=> S-Inosyl-L-homocysteine + Ammonia (R00193, EC 3.5.4.28). Catalysed by 5-methylthioadenosine/S-adenosylhomocysteine deaminase: LYSCAS_01390.
L-Homoserine => O-Acetyl-L-homoserine. Acetyl-CoA + L-Homoserine <=> CoA + O-Acetyl-L-homoserine (R01776, EC 2.3.1.31). Catalysed by homoserine O-acetyltransferase/O-succinyltransferase: metA, metX.
O-Acetyl-L-homoserine => L-Homocysteine. O-Acetyl-L-homoserine + Thiosulfate + Thioredoxin + H+ <=> L-Homocysteine + Sulfite + Thioredoxin disulfide + Acetate (R02026). Catalysed by cystathionine gamma-synthase: metB_2.
O-Acetyl-L-homoserine => L-Cystathionine. O-Acetyl-L-homoserine + L-Cysteine <=> L-Cystathionine + Acetate (R03217, EC 2.5.1.48). Catalysed by cystathionine gamma-synthase: metB_2.
O-Succinyl-L-homoserine => 2-Oxobutanoate. O-Succinyl-L-homoserine + H2O <=> 2-Oxobutanoate + Succinate + Ammonia (R00999, EC 2.5.1.48). Catalysed by cystathionine gamma-synthase: metB_2.
2-Oxobutanoate <=> (S)-2-Aminobutanoate. (S)-2-Aminobutanoate + 2-Oxoglutarate <=> 2-Oxobutanoate + L-Glutamate (R10991, EC 2.6.1.42). Catalysed by branched-chain amino acid aminotransferase: ilvE (LYSCAS_17750).
(S)-2-Aminobutanoate => gamma-L-Glutamyl-L-2-aminobutyrate. ATP + L-Glutamate + (S)-2-Aminobutanoate <=> ADP + Orthophosphate + gamma-L-Glutamyl-L-2-aminobutyrate (R10993, EC 6.3.2.2). Catalysed by glutamate---cysteine ligase: gsh1 (LYSCAS_14490).
gamma-L-Glutamyl-L-2-aminobutyrate => Ophthalmate. ATP + gamma-L-Glutamyl-L-2-aminobutyrate + Glycine <=> ADP + Orthophosphate + Ophthalmate (R10994, EC 6.3.2.3). Catalysed by glutathione synthase: gshB (LYSCAS_06250).
O-Succinyl-L-homoserine => L-Homocysteine. O-Succinyl-L-homoserine + Hydrogen sulfide <=> L-Homocysteine + Succinate (R01288, EC 2.5.1.48). Catalysed by cystathionine gamma-synthase: metB_2.
L-Cysteine <=> Pyruvate. L-Cysteine + H2O <=> Hydrogen sulfide + Pyruvate + Ammonia (R00782, EC 4.4.1.1). Catalysed by cystathionine gamma-lyase: metB_1.
3-Sulfino-L-alanine => 3-Sulfinylpyruvate. 3-Sulfino-L-alanine + 2-Oxoglutarate <=> 3-Sulfinylpyruvate + L-Glutamate (R02619, EC 2.6.1.1). Catalysed by aspartate aminotransferase: LYSCAS_04670.
Mercaptopyruvate => Pyruvate. Mercaptopyruvate + Thioredoxin <=> Hydrogen sulfide + Pyruvate + Thioredoxin disulfide (R03105, EC 2.8.1.2). Catalysed by thiosulfate/3-mercaptopyruvate sulfurtransferase: sseA (LYSCAS_23190).
L-Cysteine <=> Mercaptopyruvate. L-Cysteine + 2-Oxoglutarate <=> Mercaptopyruvate + Glutamate (R00896, EC 2.6.1.1). Catalysed by aspartate aminotransferase: LYSCAS_04670.
L-Cysteate <=> 3-Sulfopyruvate. L-Cysteate + 2-Oxoglutarate <=> 3-Sulfopyruvate + L-Glutamate (R02433, EC 2.6.1.1). Catalysed by aspartate aminotransferase: LYSCAS_04670.
L-Cystine => Thiocysteine. L-Cystine + H2O <=> Pyruvate + Ammonia + Thiocysteine (R02408, EC 4.4.1.1). Catalysed by cystathionine gamma-lyase: metB_1.
L-Serine => Dehydroalanine. L-Serine <=> Dehydroalanine + H2O (R00590, EC 4.3.1.17). Catalysed by L-serine dehydratase: sdaA (LYSCAS_18270).
O-Phospho-L-serine <=> 3-Phosphonooxypyruvate. O-Phospho-L-serine + 2-Oxoglutarate <=> 3-Phosphonooxypyruvate + L-Glutamate (R04173, EC 2.6.1.52). Catalysed by phosphoserine aminotransferase: serC (LYSCAS_27440).
3-Phosphonooxypyruvate <=> 3-Phospho-D-glycerate. 3-Phospho-D-glycerate + NAD+ <=> 3-Phosphonooxypyruvate + NADH + H+ (R01513, EC 1.1.1.95). Catalysed by D-3-phosphoglycerate dehydrogenase / 2-oxoglutarate reductase: LYSCAS_04480.
O-Phospho-L-serine => L-Cysteine. O-Phospho-L-serine + Hydrogen sulfide <=> L-Cysteine + Orthophosphate (R07274, EC 2.5.1.47). Catalysed by cysteine synthase: cysK, LYSCAS_07240, LYSCAS_11740.
L-Methionine S-oxide => L-Methionine. L-Methionine + Thioredoxin disulfide + H2O <=> L-Methionine S-oxide + Thioredoxin (R02025, EC 1.8.4.14). Catalysed by L-methionine (R)-S-oxide reductase: LYSCAS_16040.
(2R)-3-Sulfolactate <=> 3-Sulfopyruvate. (2R)-3-Sulfolactate + NAD+ <=> 3-Sulfopyruvate + NADH + H+ (R07136, EC 1.1.1.37). Catalysed by malate dehydrogenase: mdh (LYSCAS_04660).

## Modules complete in this genome
Cysteine biosynthesis, homocysteine + serine => cysteine (M00338)
